Organism: Punica granatum
Source: MapMan bin assignment (PLAZA 5.0)

Reader (4):
PGR102G0393, PGR042G2162, PGR004G2647, PGR119G2166

MapMan bin: RNA processing > RNA modification > mRNA methylation > N6-methyladenosine methylation reading
Identifier: 16.5.8.2
Parent bin: RNA processing > RNA modification > mRNA methylation
Child terms with annotated genes: RNA processing > RNA modification > mRNA methylation > N6-methyladenosine methylation reading > methylation reader (ECT) (4)
